Pathway: Nucleocytoplasmic transport - Hipposideros armiger (great roundleaf bat)
KEGG pathway hai03013
Organism: Hipposideros armiger (great roundleaf bat) (Eukaryotes > Animals > Mammals > Chiroptera)
Derived from the reference map by orthology, which does not show that the pathway is active here.
Class: Genetic Information Processing > Translation

The exchange of molecules between the nucleus and cytoplasm is mediated through nuclear pore complexes (NPCs) embedded in the nuclear envelope. The NPC is composed of highly conserved, distinct structural modules: the inner pore ring, the cytoplasmic and nuclear rings as well as the cytoplasmic filaments and the nuclear basket. Nuclear transport receptors (e.g. importins and exportins) mediate translocation of cargos through the NPC. Cargo proteins harbouring a nuclear export signal (NES) bind to exportins and Ran-GTP to form an export complex in the nucleoplasm. Nuclear export of bulk mRNA is provided by the non-karyopherin transport proteins TAP-p15 in a Ran-GTP-independent manner. Several EJC factors are known to function in mRNA export.

## Genes
- 109379245: elongation factor 1-alpha 1 [K03231]
- EEF1A2 (109380118): elongation factor 1-alpha 2 [K03231]
- SENP2 (109396217): sentrin-specific protease 2 [K03345; EC 3.4.22.68]
- NMD3 (109373657): 60S ribosomal export protein NMD3 [K07562]
- 109377993: GTP-binding nuclear protein Ran-like [K07936]
- 109384616: GTP-binding nuclear protein Ran-like [K07936]
- RAN (109396802): GTP-binding nuclear protein Ran [K07936]
- TPR (109379137): nucleoprotein TPR isoform X1 [K09291]
- UBE2I (109385966): SUMO-conjugating enzyme UBC9 [K10577]
- SUMO3 (109372109): small ubiquitin-related modifier 3 [K12160]
- SUMO1 (109379257): small ubiquitin-related modifier 1 isoform X1 [K12160]
- SUMO2 (109383695): small ubiquitin-related modifier 2 isoform X1 [K12160]
- 109394058: E3 SUMO-protein ligase RanBP2 isoform X1 [K12172; EC 2.3.2.-]
- DDX39B (109373086): spliceosome RNA helicase DDX39B [K12812; EC 5.6.2.7]
- ACIN1 (109393669): apoptotic chromatin condensation inducer in the nucleus isoform X1 [K12875]
- RBM8A (109373716): RNA-binding protein 8A isoform X1 [K12876]
- MAGOH (109395413): protein mago nashi homolog [K12877]
- THOC1 (109388823): THO complex subunit 1 [K12878]
- THOC2 (109390891): THO complex subunit 2 isoform X1 [K12879]
- THOC3 (109380176): THO complex subunit 3 [K12880]
- ALYREF (109393013): THO complex subunit 4 [K12881]
- NCBP1 (109386395): nuclear cap-binding protein subunit 1 isoform X1 [K12882]
- NCBP2 (109387622): nuclear cap-binding protein subunit 2 isoform X1 [K12883]
- EIF4A3 (109383725): eukaryotic initiation factor 4A-III [K13025; EC 5.6.2.7]
- PNN (109383881): pinin [K13114]
- SNUPN (109372353): snurportin-1 [K13151]
- SRRM1 (109386763): serine/arginine repetitive matrix protein 1 isoform X1 [K13171]
- THOC5 (109383080): THO complex subunit 5 homolog isoform X1 [K13174]
- THOC6 (109377823): THO complex subunit 6 homolog [K13175]
- THOC7 (109371535): THO complex subunit 7 homolog isoform X1 [K13176]
- SEC13 (109387305): protein SEC13 homolog [K14004]
- NXF3 (109376052): LOW QUALITY PROTEIN: nuclear RNA export factor 3 [K14284]
- 109377472: LOW QUALITY PROTEIN: nuclear RNA export factor 2-like [K14284]
- NXF1 (109384235): nuclear RNA export factor 1 [K14284]
- NXF5 (109389566): LOW QUALITY PROTEIN: nuclear RNA export factor 5 [K14284]
- NXT2 (109376728): NTF2-related export protein 2 isoform X1 [K14285]
- NXT1 (109377530): NTF2-related export protein 1 [K14285]
- XPOT (109381687): exportin-T [K14288]
- XPO5 (109382881): exportin-5 [K14289]
- XPO1 (109377392): exportin-1 [K14290]
- PHAX (109379085): phosphorylated adapter RNA export protein [K14291]
- KPNB1 (109380819): importin subunit beta-1 [K14293]
- PYM1 (109396883): partner of Y14 and mago isoform X1 [K14294]
- NUP50 (109387638): nuclear pore complex protein Nup50 isoform X1 [K14295]
- 109377110: nuclear pore complex protein Nup153-like [K14296]
- NUP153 (109377111): nuclear pore complex protein Nup153 isoform X1 [K14296]
- NUP98 (109372426): nuclear pore complex protein Nup98-Nup96 isoform X1 [K14297]
- RAE1 (109380123): mRNA export factor isoform X1 [K14298]
- SEH1L (109396443): nucleoporin SEH1 isoform X1 [K14299]
- NUP133 (109372850): nuclear pore complex protein Nup133 [K14300]
- NUP107 (109381677): nuclear pore complex protein Nup107 isoform X1 [K14301]
- NUP37 (109387747): nucleoporin Nup37 [K14302]
- NUP160 (109390242): nuclear pore complex protein Nup160 [K14303]
- NUP85 (109383692): nuclear pore complex protein Nup85 isoform X1 [K14304]
- NUP43 (109380870): nucleoporin Nup43 [K14305]
- NUP62 (109391029): nuclear pore glycoprotein p62 [K14306]
- NUP62CL (109392835): nucleoporin-62 C-terminal-like protein [K14306]
- NUP58 (109387503): nucleoporin p58/p45 [K14307]
- NUP54 (109371156): LOW QUALITY PROTEIN: nucleoporin p54 [K14308]
- NUP93 (109395631): nuclear pore complex protein Nup93 [K14309]
- NUP205 (109389369): nuclear pore complex protein Nup205 [K14310]
- NUP188 (109380379): nucleoporin NUP188 homolog isoform X1 [K14311]
- NUP155 (109387073): nuclear pore complex protein Nup155 isoform X1 [K14312]
- NUP35 (109392596): nucleoporin NUP53 [K14313]
- NUP210L (109373484): nuclear pore membrane glycoprotein 210-like [K14314]
- NUP210 (109375613): nuclear pore membrane glycoprotein 210 [K14314]
- NDC1 (109395418): nucleoporin NDC1 [K14315]
- POM121L2 (109375711): POM121-like protein 2 [K14316]
- 109385022: nuclear envelope pore membrane protein POM 121C-like [K14316]
- NUP214 (109380707): nuclear pore complex protein Nup214 isoform X1 [K14317]
- NUP88 (109394635): nuclear pore complex protein Nup88 [K14318]
- RANGAP1 (109392274): ran GTPase-activating protein 1 [K14319]
- AAAS (109391791): aladin [K14320]
- NUP42 (109387864): nucleoporin-like protein 2 [K14321]
- CASC3 (109380832): protein CASC3 [K14323]
- SAP18 (109387999): histone deacetylase complex subunit SAP18 [K14324]
- RNPS1 (109385911): RNA-binding protein with serine-rich domain 1 isoform X1 [K14325]
- UPF1 (109382426): regulator of nonsense transcripts 1 isoform X1 [K14326; EC 5.6.2.5, 5.6.2.3]
- UPF2 (109390478): regulator of nonsense transcripts 2 [K14327]
- UPF3B (109396215): regulator of nonsense transcripts 3B isoform X1 [K14328]
- KPNA6 (109391789): importin subunit alpha-7 isoform X1 [K15042]
- KPNA5 (109396460): importin subunit alpha-6 isoform X1 [K15042]
- KPNA2 (109380254): importin subunit alpha-1 [K15043]
- KPNA7 (109389758): importin subunit alpha-8 [K15043]
- TNPO3 (109384597): transportin-3 [K15436]
- CSE1L (109381867): exportin-2 (importin alpha re-exporter) [K18423]
- XPO7 (109382405): exportin-7 [K18460]
- 109378502: ATP-dependent RNA helicase DDX19B isoform X1 [K18655; EC 5.6.2.7]
- GLE1 (109380195): nucleoporin GLE1 isoform X1 [K18723]
- TNPO2 (109394289): transportin-2 isoform X1 [K18727]
- TNPO1 (109394711): transportin-1 isoform X1 [K18752]
- IPO8 (109372081): importin-8 [K18755]
- IPO4 (109393648): importin-4 [K20221]
- IPO5 (109372557): importin-5 [K20222]
- IPO7 (109390136): importin-7 [K20223]
- IPO9 (109380443): importin-9 [K20224]
- KPNA4 (109373154): importin subunit alpha-3 isoform X1 [K23583]
- KPNA3 (109387143): importin subunit alpha-4 isoform X1 [K23583]
- KPNA1 (109388210): importin subunit alpha-5 [K23940]
- RANBP17 (109379399): ran-binding protein 17 isoform X1 [K24115]
- AHCTF1 (109391464): protein ELYS [K25129]
- IPO11 (109392863): importin-11 [K25201]
- XPO4 (109388033): exportin-4 [K25203]
- XPO6 (109385930): exportin-6 [K25204]
